Prephenate biosynthesis in Streptomyces kanamyceticus

Class: Metabolic intermediate biosynthesis. Proteins placed by automatic annotation (unreviewed entries).

Sub-pathway: prephenate from chorismate
Step 1 of 1: chorismate mutase (EC 5.4.99.5); prephenate dehydratase (EC 4.2.1.51). Genes: CP970_08610 (A0A5J6GCG1)
  chorismate = prephenate [RHEA:13897]
  prephenate + H(+) = 3-phenylpyruvate + CO2 + H2O [RHEA:21648]

Not placed at a step:
Other members. Genes: CP970_01140 (A0A5J6G7I9)
